Organism: Thermobifida cellulosilytica TB100. Proteins placed by automatic annotation (unreviewed entries).

Sub-pathway: L-histidine from 5-phospho-alpha-D-ribose 1-diphosphate
Step 1 of 9: ATP phosphoribosyltransferase (EC 2.4.2.17). Genes: hisG (AC529_02450, A0A147KLY3)
  1-(5-phospho-beta-D-ribosyl)-ATP + diphosphate = 5-phospho-alpha-D-ribose 1-diphosphate + ATP [RHEA:18473]
Step 2 of 9: phosphoribosyl-ATP diphosphatase (EC 3.6.1.31). Genes: hisE (AC529_02445, A0A147KM30)
  1-(5-phospho-beta-D-ribosyl)-ATP + H2O = 1-(5-phospho-beta-D-ribosyl)-5'-AMP + diphosphate + H(+) [RHEA:22828]
Step 3 of 9: phosphoribosyl-AMP cyclohydrolase (EC 3.5.4.19); phosphoribosyl-ATP diphosphatase (EC 3.6.1.31). Genes: hisI (AC529_00820, A0A147KMQ1)
  1-(5-phospho-beta-D-ribosyl)-5'-AMP + H2O = 1-(5-phospho-beta-D-ribosyl)-5-[(5-phospho-beta-D-ribosylamino)methylideneamino]imidazole-4-carboxamide [RHEA:20049]
  1-(5-phospho-beta-D-ribosyl)-ATP + H2O = 1-(5-phospho-beta-D-ribosyl)-5'-AMP + diphosphate + H(+) [RHEA:22828]
Step 4 of 9: 1-(5-phosphoribosyl)-5-[(5-phosphoribosylamino)methylideneamino]imidazole-4-carboxamide isomerase (EC 5.3.1.16). Genes: hisA (AC529_00795, A0A147KMJ6)
  1-(5-phospho-beta-D-ribosyl)-5-[(5-phospho-beta-D-ribosylamino)methylideneamino]imidazole-4-carboxamide = 5-[(5-phospho-1-deoxy-D-ribulos-1-ylimino)methylamino]-1-(5-phospho-beta-D-ribosyl)imidazole-4-carboxamide [RHEA:15469]
Step 5 of 9: imidazole glycerol-phosphate synthase (EC 4.3.2.10). Genes: hisF (AC529_00800, A0A147KMQ0)
  5-[(5-phospho-1-deoxy-D-ribulos-1-ylimino)methylamino]-1-(5-phospho-beta-D-ribosyl)imidazole-4-carboxamide + L-glutamine = D-erythro-1-(imidazol-4-yl)glycerol 3-phosphate + 5-amino-1-(5-phospho-beta-D-ribosyl)imidazole-4-carboxamide + L-glutamate + H(+) [RHEA:24793]
Step 5 of 9: imidazole glycerol-phosphate synthase (EC 4.3.2.10); glutaminase (EC 3.5.1.2). Genes: hisH (AC529_00790, A0A147KML4)
  5-[(5-phospho-1-deoxy-D-ribulos-1-ylimino)methylamino]-1-(5-phospho-beta-D-ribosyl)imidazole-4-carboxamide + L-glutamine = D-erythro-1-(imidazol-4-yl)glycerol 3-phosphate + 5-amino-1-(5-phospho-beta-D-ribosyl)imidazole-4-carboxamide + L-glutamate + H(+) [RHEA:24793]
  L-glutamine + H2O = L-glutamate + NH4(+) [RHEA:15889]
Step 6 of 9: imidazoleglycerol-phosphate dehydratase (EC 4.2.1.19). Genes: hisB (AC529_00780, A0A147KMI1)
  D-erythro-1-(imidazol-4-yl)glycerol 3-phosphate = 3-(imidazol-4-yl)-2-oxopropyl phosphate + H2O [RHEA:11040]
Step 7 of 9: histidinol-phosphate transaminase (EC 2.6.1.9). Genes: hisC (AC529_00775, A0A147KMM3)
  L-histidinol phosphate + 2-oxoglutarate = 3-(imidazol-4-yl)-2-oxopropyl phosphate + L-glutamate [RHEA:23744]
Step 8 of 9: histidinol-phosphatase (EC 3.1.3.15). Genes: AC529_11260 (A0A147KGZ8)
  L-histidinol phosphate + H2O = L-histidinol + phosphate [RHEA:14465]
Step 9 of 9: histidinol dehydrogenase (EC 1.1.1.23). Genes: hisD (AC529_00770, A0A147KMH4)
  L-histidinol + 2 NAD(+) + H2O = L-histidine + 2 NADH + 3 H(+) [RHEA:20641]

Pathway: L-histidine biosynthesis (amino-acid biosynthesis) in Thermobifida cellulosilytica TB100.
